model_violacein_fad (27410/group-assignment-2021-group_1_vibrio_natriegens_2021): Fatty acid activation
Organism: Vibrio natriegens NBRC 15636 = ATCC 14048 = DSM 759
5 reactions and 3 genes.
The model file names no subsystems; reactions are grouped by the subsystem or pathway that their identifiers have in BiGG, VMH, KEGG or MetaCyc, so a group may be only a fragment of its pathway.

- ATP + Coenzyme A + Hexadecanoate (n-C16:0) -> AMP + Palmitoyl-CoA (n-C16:0CoA) + Diphosphate in the cytosol. Fatty acid  CoA ligase  hexadecanoate (EC 6.2.1.3), encoded by WP_020334968.1 or WP_020335574.1 or WP_020335848.1.
- ATP + Coenzyme A + Hexadecenoate (n-C16:1) -> AMP + Hexadecenoyl-CoA (n-C16:1CoA) + Diphosphate in the cytosol. Fatty acid  CoA ligase  hexadecenoate, encoded by WP_020334968.1 or WP_020335574.1.
- ATP + Coenzyme A + Octadecanoate (n-C18:0) -> AMP + Diphosphate + Stearoyl-CoA (n-C18:0CoA) in the cytosol. Fatty acid  CoA ligase  octadecanoate (EC 6.2.1.3), encoded by WP_020334968.1.
- ATP + Coenzyme A + Octadecenoate (n-C18:1) -> AMP + Octadecenoyl-CoA (n-C18:1CoA) + Diphosphate in the cytosol. Fatty acid  CoA ligase  octadecenoate, encoded by WP_020334968.1 or WP_020335574.1.
- ATP + Coenzyme A + Octanoate (n-C8:0) -> AMP + Octanoyl-CoA (n-C8:0CoA) + Diphosphate in the cytosol. Fatty-acid--CoA ligase (octanoate) (EC 6.2.1.3), encoded by WP_020334968.1.

Genes: WP_020334968.1, WP_020335574.1, WP_020335848.1